A KEGG organism pathway
Organism: Takifugu flavidus (sansaifugu) (Eukaryotes > Animals > Fishes > other Teleostei)
The steps and any description are KEGG's general ones. This genome's genes are matched to them by orthology.

Genes
- ide (130534200): insulin-degrading enzyme isoform X1 [K01408; EC 3.4.24.56]
- nectin1b (130534575): nectin cell adhesion molecule 1b isoform X1 [K06081]
- 130534985: nectin-1-like isoform X1 [K06081]
- 130535058: nectin-1-like isoform X1 [K06081]
- 130535128: nectin-1-like isoform X1 [K06081]
- 130535154: nectin-1-like isoform X1 [K06081]
- nectin1a (130537478): nectin cell adhesion molecule 1a isoform X1 [K06081]
- 130524285: integrin alpha-5-like [K06484]
- itga5 (130529792): integrin alpha-5 [K06484]
- 130515358: integrin beta-3-like isoform X1 [K06493]
- 130522949: integrin beta-3-like isoform X1 [K06493]
- si:ch73-22o12.1 (130532962): poliovirus receptor homolog isoform X1 [K06531]
- igf2r (130515822): cation-independent mannose-6-phosphate receptor isoform X1 [K06564]

This pathway is Virion - Herpesvirus - Takifugu flavidus (sansaifugu).
KEGG pathway tfs03266
Class: Genetic Information Processing > Information processing in viruses
